A KEGG organism pathway
Organism: Pseudomonas soli (Prokaryotes > Bacteria > other Gammaproteobacteria > Pseudomonas)
Genes are placed on KEGG's reference pathway by orthology. The organism may not use every step.
Only part of this genome's gene assignments is listed here.

Reaction sequence 1 (genes listed for only part of it):
(1) Hydroxyproline <=> cis-4-Hydroxy-D-proline (R03296, EC 5.1.1.8). Catalysed by 4-hydroxyproline epimerase: O165_002025.
(2) cis-4-Hydroxy-D-proline => 1-Pyrroline-4-hydroxy-2-carboxylate. cis-4-Hydroxy-D-proline + Acceptor <=> 1-Pyrroline-4-hydroxy-2-carboxylate + Reduced acceptor (R11428, EC 1.5.99.-). Catalysed by D-hydroxyproline dehydrogenase: O165_002010.
(3) 1-Pyrroline-4-hydroxy-2-carboxylate => 2,5-Dioxopentanoate. Reaction R02280.
(4) 2,5-Dioxopentanoate => 2-Oxoglutarate. Reaction R00264.

Further reactions:
- L-Alanine <=> D-Alanine (R00401, EC 5.1.1.1). Catalysed by alanine racemase: alr (O165_024725).
- D-Glutamine => D-Glutamate. D-Glutamine + H2O <=> D-Glutamate + Ammonia (R01579, EC 3.5.1.2). Catalysed by glutaminase: O165_005245.
- D-Glutamate => UDP-N-acetylmuramoyl-L-alanyl-D-glutamate. ATP + UDP-N-acetylmuramoyl-L-alanine + D-Glutamate <=> ADP + Orthophosphate + UDP-N-acetylmuramoyl-L-alanyl-D-glutamate (R02783, EC 6.3.2.9). Catalysed by UDP-N-acetylmuramoylalanine--D-glutamate ligase: murD (O165_028595).
- LL-2,6-Diaminoheptanedioate <=> meso-2,6-Diaminoheptanedioate (R02735, EC 5.1.1.7). Catalysed by diaminopimelate epimerase: O165_022475.
- meso-2,6-Diaminoheptanedioate => L-Lysine. meso-2,6-Diaminoheptanedioate <=> L-Lysine + CO2 (R00451, EC 4.1.1.20). Catalysed by diaminopimelate decarboxylase: O165_022470.

Name of this pathway: D-Amino acid metabolism - Pseudomonas soli
KEGG pathway pmos00470
Class: Metabolism > Metabolism of other amino acids
